DNA replication in Methanohalophilus halophilus

Class: Genetic information processing. Proteins placed by automatic annotation (unreviewed entries).

Member: ribonucleoside-diphosphate reductase (EC 1.17.4.1). Genes: BHR79_04510 (A0A1L3Q203)
  a 2'-deoxyribonucleoside 5'-diphosphate + [thioredoxin]-disulfide + H2O = a ribonucleoside 5'-diphosphate + [thioredoxin]-dithiol [RHEA:23252]
